2-deoxy-D-ribose 1-phosphate degradation in Thermoanaerobacter thermocopriae

Class: Carbohydrate degradation. Proteins placed by automatic annotation (unreviewed entries).

Sub-pathway: D-glyceraldehyde 3-phosphate and acetaldehyde from 2-deoxy-alpha-D-ribose 1-phosphate
Step 2 of 2: deoxyribose-phosphate aldolase (EC 4.1.2.4). Genes: deoC (Thit_0923, D3T8B7)
  2-deoxy-D-ribose 5-phosphate = D-glyceraldehyde 3-phosphate + acetaldehyde [RHEA:12821]
